Organism: Setaria viridis
Source: MapMan bin assignment (PLAZA 5.0)

Genes assigned to this bin (1):
- LOC117842773

MapMan bin: Protein biosynthesis > mRNA quality control > NMD Nonsense-Mediated Decay > effector protein (SMG7)
Identifier: 17.3.2.6
Parent bin: Protein biosynthesis > mRNA quality control > NMD Nonsense-Mediated Decay
